EMBL GEMs Aquimarina muelleri DSM 19832: Murein Recycling
Organism: Aquimarina muelleri DSM 19832
29 reactions and 14 genes.
The model file names no subsystems; reactions are grouped by the subsystem or pathway that their identifiers have in BiGG, VMH, KEGG or MetaCyc, so a group may be only a fragment of its pathway.

1. D-alanine-D-alanine dipeptidase, EC 3.4.13.22
   D-Alanyl-D-alanine + H2O -> 2 D-Alanine  (cytosol)
   Genes: WP_027413111.1

2. L-alanyl-gamma-L-glutamate peptidase, EC 3.4.13.18
   L-alanine-L-glutamate + H2O -> L-Alanine + L-Glutamate  (cytosol)
   Genes: WP_027414091.1

3. Murein D,D-endopeptidase (murein4px4px4p) (periplasm)
   H2O + Three disacharide linked murein units (tetrapeptide crosslinked tetrapeptide (A2pm->D-ala) & tetrapeptide corsslinked tetrapeptide (A2pm->D-ala)) (middle of chain) -> Three disacharide linked murein units (tetrapeptide crosslinked tetrapeptide (A2pm->D-ala), one uncrosslinked tetrapaptide) (middle of chain)  (periplasm)

4. Murein lytic transglycosylase (murein4px4p4p) (periplasm)
   Three disacharide linked murein units (tetrapeptide crosslinked tetrapeptide (A2pm->D-ala), one uncrosslinked tetrapaptide) (middle of chain) -> N-Acetyl-D-glucosamine(anhydrous)N-Acetylmuramyl-tetrapeptide + Two disacharide linked murein units, tetrapeptide corsslinked tetrapeptide (A2pm->D-ala) (middle of chain)  (periplasm)
   Genes: WP_051316882.1

5. N-Acetyl-D-glucosamine(anhydrous)N-Acetylmuramyl-tetrapeptide amidase (periplasm)
   N-Acetyl-D-glucosamine(anhydrous)N-Acetylmuramyl-tetrapeptide + H2O -> L-alanine-D-glutamate-meso-2,6-diaminoheptanedioate-D-alanine + N-Acetyl-D-glucosamine(anhydrous)N-Acetylmuramic acid  (periplasm)
   Genes: WP_027412304.1 or WP_027412670.1

6. Tetrapeptide (LalaDgluMdapDala) transport via ABC system (periplasm)
   ATP [cytosol] + H2O [cytosol] + L-alanine-D-glutamate-meso-2,6-diaminoheptanedioate-D-alanine [periplasm] -> L-alanine-D-glutamate-meso-2,6-diaminoheptanedioate-D-alanine [cytosol] + ADP [cytosol] + H+ [cytosol] + Phosphate [cytosol]

7. UDP-N-acetylmuramate:L-alanyl-gamma-D-glutamyl-meso-diaminopimelate-D-alanine ligase
   L-alanine-D-glutamate-meso-2,6-diaminoheptanedioate-D-alanine + ATP + UDP-N-acetylmuramate -> ADP + H+ + Phosphate + UDP-N-acetylmuramoyl-L-alanyl-D-gamma-glutamyl-meso-2,6-diaminopimelate-D-alanine  (cytosol)
   Genes: WP_027411995.1

8. UDP-N-acetylmuramoyl-L-alanyl-D-gamma-glutamyl-meso-2,6-diaminopimelate-D-alanine L,D-carboxypeptidase
   H2O + UDP-N-acetylmuramoyl-L-alanyl-D-gamma-glutamyl-meso-2,6-diaminopimelate-D-alanine -> D-Alanine + UDP-N-acetylmuramoyl-L-alanyl-D-gamma-glutamyl-meso-2,6-diaminopimelate  (cytosol)

9. GlcNAc-anhMurNAc transport in via proton symport (periplasm)
   N-Acetyl-D-glucosamine(anhydrous)N-Acetylmuramic acid [periplasm] + H+ [periplasm] -> N-Acetyl-D-glucosamine(anhydrous)N-Acetylmuramic acid [cytosol] + H+ [cytosol]
   Genes: WP_027412425.1

10. N-Acetyl-D-glucosamine(anhydrous)N-Acetylmuramyl beta -1,4-N-acetylglucosaminidase
   N-Acetyl-D-glucosamine(anhydrous)N-Acetylmuramic acid + H2O -> N-Acetyl-D-glucosamine + 1,6-anhydrous-N-Acetylmuramate  (cytosol)
   Genes: WP_051316770.1

11. N-acetylglucosamine kinase, EC 2.7.1.59
   N-Acetyl-D-glucosamine + ATP -> N-Acetyl-D-glucosamine 6-phosphate + ADP + H+  (cytosol)

12. 1,6-anhydrous-N-Acetylmuramate kinase
   1,6-anhydrous-N-Acetylmuramate + ATP + H2O -> N-acetylmuramate 6-phosphate + ADP + H+  (cytosol)
   Genes: WP_027412423.1

13. GlcNAc-anhMurNAc tetrapeptide transport in via proton symport (periplasm)
   N-Acetyl-D-glucosamine(anhydrous)N-Acetylmuramyl-tetrapeptide [periplasm] + H+ [periplasm] -> N-Acetyl-D-glucosamine(anhydrous)N-Acetylmuramyl-tetrapeptide [cytosol] + H+ [cytosol]
   Genes: WP_027412425.1

14. N-Acetyl-D-glucosamine(anhydrous)N-Acetylmuramyl-tetrapeptide amidase
   N-Acetyl-D-glucosamine(anhydrous)N-Acetylmuramyl-tetrapeptide + H2O -> L-alanine-D-glutamate-meso-2,6-diaminoheptanedioate-D-alanine + N-Acetyl-D-glucosamine(anhydrous)N-Acetylmuramic acid  (cytosol)
   Genes: WP_027412304.1 or WP_027412670.1

15. N-Acetyl-D-glucosamine(anhydrous)N-Acetylmuramyl-tetrapeptide beta -1,4-N-acetylglucosaminidase
   N-Acetyl-D-glucosamine(anhydrous)N-Acetylmuramyl-tetrapeptide + H2O -> N-Acetyl-D-glucosamine + 1,6-anhydrous-N-Acetylmuramyl-tetrapeptide  (cytosol)
   Genes: WP_051316770.1

16. Anhydrous-N-Acetylmuramyl-tetrapeptide amidase
   1,6-anhydrous-N-Acetylmuramyl-tetrapeptide + H2O -> L-alanine-D-glutamate-meso-2,6-diaminoheptanedioate-D-alanine + 1,6-anhydrous-N-Acetylmuramate  (cytosol)
   Genes: WP_027412304.1 or WP_027412670.1

17. Murein D,D-endopeptidase (murein4px4p) (periplasm)
   H2O + Two disacharide linked murein units, tetrapeptide corsslinked tetrapeptide (A2pm->D-ala) (middle of chain) -> Two linked disacharide tetrapeptide murein units (uncrosslinked, middle of chain)  (periplasm)

18. Murein lytic transglycosylase (murein4p4p) (periplasm)
   Two linked disacharide tetrapeptide murein units (uncrosslinked, middle of chain) -> 2 N-Acetyl-D-glucosamine(anhydrous)N-Acetylmuramyl-tetrapeptide  (periplasm)
   Genes: WP_051316882.1

19. Murein L,D-endopeptidase (murein3px3p) (periplasm)
   H2O + Two disacharide linked murein units, tripeptide crosslinked tripeptide (A2pm->A2pm) (middle of chain) -> Two linked disacharide tripeptide murein units (uncrosslinked, middle of chain)  (periplasm)
   Genes: WP_027412315.1 or WP_027412833.1 or WP_027413513.1 or WP_027413581.1 or WP_027414272.1

20. Murein lytic transglycosylase (murein3p3p) (periplasm)
   Two linked disacharide tripeptide murein units (uncrosslinked, middle of chain) -> 2 N-Acetyl-D-glucosamine(anhydrous)N-Acetylmuramyl-tripeptide  (periplasm)
   Genes: WP_051316882.1

21. N-Acetyl-D-glucosamine(anhydrous)N-Acetylmuramyl-tripeptide amidase (periplasm)
   N-Acetyl-D-glucosamine(anhydrous)N-Acetylmuramyl-tripeptide + H2O -> L-alanine-D-glutamate-meso-2,6-diaminoheptanedioate + N-Acetyl-D-glucosamine(anhydrous)N-Acetylmuramic acid  (periplasm)
   Genes: WP_027412304.1 or WP_027412670.1

22. Tripeptide (LalaDgluMdap) transport via ABC system (periplasm)
   ATP [cytosol] + H2O [cytosol] + L-alanine-D-glutamate-meso-2,6-diaminoheptanedioate [periplasm] -> L-alanine-D-glutamate-meso-2,6-diaminoheptanedioate [cytosol] + ADP [cytosol] + H+ [cytosol] + Phosphate [cytosol]

23. UDP-N-acetylmuramate:L-alanyl-gamma-D-glutamyl-meso-diaminopimelate ligase
   L-alanine-D-glutamate-meso-2,6-diaminoheptanedioate + ATP + UDP-N-acetylmuramate -> ADP + H+ + Phosphate + UDP-N-acetylmuramoyl-L-alanyl-D-gamma-glutamyl-meso-2,6-diaminopimelate  (cytosol)
   Genes: WP_027411995.1

24. GlcNAc-anhMurNAc tripeptide transport in via proton symport (periplasm)
   N-Acetyl-D-glucosamine(anhydrous)N-Acetylmuramyl-tripeptide [periplasm] + H+ [periplasm] -> N-Acetyl-D-glucosamine(anhydrous)N-Acetylmuramyl-tripeptide [cytosol] + H+ [cytosol]
   Genes: WP_027412425.1

25. N-Acetyl-D-glucosamine(anhydrous)N-Acetylmuramyl-tripeptide amidase
   N-Acetyl-D-glucosamine(anhydrous)N-Acetylmuramyl-tripeptide + H2O -> L-alanine-D-glutamate-meso-2,6-diaminoheptanedioate + N-Acetyl-D-glucosamine(anhydrous)N-Acetylmuramic acid  (cytosol)
   Genes: WP_027412304.1 or WP_027412670.1

26. N-Acetyl-D-glucosamine(anhydrous)N-Acetylmuramyl-tripeptide beta -1,4-N-acetylglucosaminidase
   N-Acetyl-D-glucosamine(anhydrous)N-Acetylmuramyl-tripeptide + H2O -> N-Acetyl-D-glucosamine + 1,6-anhydrous-N-Acetylmuramyl-tripeptide  (cytosol)
   Genes: WP_051316770.1

27. Anhydrous-N-Acetylmuramyl-tripeptide amidase
   1,6-anhydrous-N-Acetylmuramyl-tripeptide + H2O -> L-alanine-D-glutamate-meso-2,6-diaminoheptanedioate + 1,6-anhydrous-N-Acetylmuramate  (cytosol)
   Genes: WP_027412304.1 or WP_027412670.1

28. Murein L,D-endopeptidase (murein5px3p) (periplasm)
   H2O + Two disacharide linked murein units, pentapeptide corsslinked tripeptide (A2pm->A2pm) (middle of chain) -> Two linked disacharide pentapeptide and tripeptide murein units (uncrosslinked, middle of chain)  (periplasm)
   Genes: WP_027412315.1 or WP_027412833.1 or WP_027413513.1 or WP_027413581.1 or WP_027414272.1

29. Murein lytic transglycosylase (murein4p3p) (periplasm)
   Two linked disacharide tetrapeptide and tripeptide murein units (uncrosslinked, middle of chain) -> N-Acetyl-D-glucosamine(anhydrous)N-Acetylmuramyl-tripeptide + N-Acetyl-D-glucosamine(anhydrous)N-Acetylmuramyl-tetrapeptide  (periplasm)
   Genes: WP_051316882.1